Purine nucleoside salvage in Nocardioides psychrotolerans

Class: Purine metabolism. Proteins placed by automatic annotation (unreviewed entries).

Member: purine-nucleoside phosphorylase (EC 2.4.2.1). Genes: SAMN05216561_12417 (A0A1I3QAJ6)
  a purine D-ribonucleoside + phosphate = a purine nucleobase + alpha-D-ribose 1-phosphate [RHEA:19805]
Member: purine-nucleoside phosphorylase (EC 2.4.2.1). Genes: SAMN05216561_10239 (A0A1I3CFM0)
  a purine 2'-deoxy-D-ribonucleoside + phosphate = a purine nucleobase + 2-deoxy-alpha-D-ribose 1-phosphate [RHEA:36431]
